Organism: Homo sapiens

Components:
- P2RX6 (P2X purinoceptor 6, UniProt O15547)
- HRG (Histidine-rich glycoprotein, UniProt P04196)
- UBE2U (Ubiquitin-conjugating enzyme E2 U, UniProt Q5VVX9)
- PHF11 (PHD finger protein 11, UniProt Q9UIL8)

hu.MAP: huMAP3_07611.1
Evidence: machine learning method evidence used in automatic assertion (ECO:0008004)

Complex: Predicted complex HRG-P2RX6-PHF11-UBE2U
Complex Portal accession: CPX-11184